Xylan Metabolism in Terriglobus saanensis SP1PR4
Subsystem of EMBL GEMs Terriglobus saanensis SP1PR4, a genome-scale metabolic model of Terriglobus saanensis SP1PR4. It holds 4 reactions and 3 genes.
The model file names no subsystems; reactions are grouped by the subsystem or pathway that their identifiers have in BiGG, VMH, KEGG or MetaCyc, so a group may be only a fragment of its pathway.

- H2O + Xylan (12 backbone units, 3 glcur side chain) -> Xylan (4 backbone units, 1 glcur side chain) + Xylan (8 backbone units, 2 glcur side chain) in the extracellular space. Xylanase (endo-acting) (extracellular), encoded by WP_013568381.1.
- H2O + Xylan (8 backbone units, 2 glcur side chain) -> 2 Xylan (4 backbone units, 1 glcur side chain) in the extracellular space. Xylanase (endo-acting) (extracellular), encoded by WP_013568381.1.
- 2 H2O + Xylotriose <-> 3 D-Xylose in the cytosol. Exo-xylosidase, encoded by WP_013566976.1 or WP_013567384.1.
- H2O + Xylobiose <-> 2 D-Xylose in the cytosol. Exo-xylosidase, encoded by WP_013566976.1 or WP_013567384.1.

Genes: WP_013568381.1, WP_013566976.1, WP_013567384.1